# Cationic antimicrobial peptide (CAMP) resistance - Heliorestis convoluta
KEGG pathway hcv01503
Organism: Heliorestis convoluta (Prokaryotes > Bacteria > Clostridia > Heliorestis)
Projected from a reference pathway through KEGG orthologs, so not all of it need apply to this organism.
Class: Human Diseases > Drug resistance: antimicrobial

[Genes]
- FTV88_3289: N-acetylmuramoyl-L-alanine amidase [K01448; EC 3.5.1.28]
- FTV88_0755: N-acetylmuramoyl-L-alanine amidase protein [K01448; EC 3.5.1.28]
- FTV88_0996: N-acetylmuramoyl-L-alanine amidase family protein [K01448; EC 3.5.1.28]
- FTV88_3071: N-acetylmuramoyl-L-alanine amidase family protein [K01448; EC 3.5.1.28]
- FTV88_2850: PDZ domain-containing protein [K04771; EC 3.4.21.107]
